Organism: Trifolium pratense
Source: MapMan bin assignment (PLAZA 5.0)

Genes assigned to this bin (6):
TPR.G1504, TPR.G28555, TPR.G12097, TPR.G14958, TPR.G25773, TPR.G29824

MapMan bin: Secondary metabolism > terpenoids > methylerythritol phosphate (MEP) pathway > 1-deoxy-D-xylulose 5-phosphate synthase (DXS)
Identifier: 9.1.2.2
Parent bin: Secondary metabolism > terpenoids > methylerythritol phosphate (MEP) pathway
